Organism: Brachypodium stacei
Source: PlantRegMap
Method: promoter motif matches that lie in conserved elements or pass the FunTFBS conservation filter

Targets with a functional binding site (FunTFBS) (10):
Brast03G185900, Brast01G256500, Brast03G141000, Brast07G156100, Brast07G187400, Brast01G375100, Brast01G149100, Brast10G065400, Brast07G004300, Brast02G285600

Targets with a motif in a conserved element (51):
Brast01G030500, Brast01G041900, Brast01G132600, Brast01G199100, Brast01G201900, Brast01G212500, Brast01G363400, Brast01G412300, Brast02G057300, Brast02G133800, Brast02G172300, Brast02G173600, Brast02G275600, Brast02G279400, Brast02G324200, Brast03G043200, Brast03G057700, Brast03G134900, Brast03G165200, Brast03G208100, Brast03G246400, Brast03G248700, Brast03G268500, Brast04G023800, Brast04G026200,
Brast04G048500, Brast04G073400, Brast04G083200, Brast04G145800, Brast04G193100, Brast04G296400, Brast05G000900, Brast05G093200, Brast05G170500, Brast05G208800, Brast06G031200, Brast06G082400, Brast06G154600, Brast07G040000, Brast07G068400, Brast08G114100, Brast08G213900, Brast08G236200, Brast09G001200, Brast09G074900, Brast09G148300, Brast09G217900, Brast09G231800, Brast10G058600, Brast10G096200,
Brast10G133200

Regulon: Brast10G080000 targets
